# Alanine, aspartate and glutamate metabolism - Spiroplasma syrphidicola
KEGG pathway ssyr00250
Organism: Spiroplasma syrphidicola (Prokaryotes > Bacteria > Mycoplasmatota > Spiroplasma)
Projected from a reference pathway through KEGG orthologs, so not all of it need apply to this organism.
Only part of this genome's gene assignments is listed here.
Class: Metabolism > Amino acid metabolism

Reactions
  L-Aspartate => L-Asparagine. ATP + L-Aspartate + Ammonia <=> AMP + Diphosphate + L-Asparagine (R00483, EC 6.3.1.1). Catalysed by aspartate--ammonia ligase: asnA (SSYRP_v1c00220).
  L-Aspartate => N6-(1,2-Dicarboxyethyl)-AMP. GTP + IMP + L-Aspartate <=> GDP + Orthophosphate + N6-(1,2-Dicarboxyethyl)-AMP (R01135, EC 6.3.4.4). Catalysed by adenylosuccinate synthase: purA (SSYRP_v1c01850).
  N6-(1,2-Dicarboxyethyl)-AMP => Fumarate. N6-(1,2-Dicarboxyethyl)-AMP <=> Fumarate + AMP (R01083, EC 4.3.2.2). Catalysed by adenylosuccinate lyase: purB (SSYRP_v1c01860).
